Organism: Brachypodium distachyon

Inferred computationally, by protein orthology, from the curated rice pathway; names of forms and residue numbers follow that pathway's proteins.

Steps (the source gives no order):

(1) Expression of CINV1
Outputs: LOC100833103
Takes place in: cytosol

(2) Expression of DGL1
Outputs: LOC100832679
Takes place in: nucleoplasm

(3) Expression of EL5
Outputs: Homologues of EL5
Takes place in: plasma membrane
Where:
  Homologues of EL5 = any of LOC100830837, LOC104583784

(4) Expression of ERF2
Outputs: LOC100825990
Takes place in: nucleoplasm

(5) Expression of GATB
Outputs: LOC100835563
Takes place in: mitochondrial matrix

(6) Expression of GLU3
Outputs: LOC100846262
Takes place in: plasma membrane

(7) Expression of GNA1
Outputs: LOC100830456
Takes place in: cytosol

(8) Expression of MOGS
Outputs: LOC100822845
Takes place in: endoplasmic reticulum membrane

(9) Expression of SHB
Outputs: LOC100843041
Takes place in: nucleoplasm

(10) Expression of SPR1
Outputs: LOC100842021
Takes place in: mitochondrion

(11) Expression of TOP1
Outputs: Homologues of TOP1
Takes place in: nucleoplasm
Where:
  Homologues of TOP1 = any of LOC100844188, LOC100822289

(12) Expression of ORC3
Outputs: LOC100845634
Takes place in: nucleoplasm

(13) Proteosomal degradation of IAA13
Inputs: LOC100844126
Takes place in: nucleoplasm

(14) Expression of LBD1-8
Outputs: LOC100844657
Takes place in: nucleoplasm
Positive regulators: LOC100822102

(15) Binding of IAA13 to ARF19
Equation: LOC100822102 + LOC100844126 => ARF19:IAA13
Takes place in: nucleoplasm
Inhibited by: IAA
Where:
  ARF19:IAA13 = complex of LOC100822102, LOC100844126
  IAA = indole-3-acetic acid

Participating genes (17): LOC100822102, LOC100822289, LOC100822845, LOC100825990, LOC100830456, LOC100830837, LOC100832679, LOC100833103, LOC100835563, LOC100842021, LOC100843041, LOC100844126, LOC100844188, LOC100844657, LOC100845634, LOC100846262, LOC104583784

Pathway: Primary root development
Plant Reactome R-BDI-9030654; GO: primary root development (GO:0080022)

Parent pathway: Root structure development